One subsystem of Gut microbiome atlas model msp_0444, a genome-scale metabolic model of unclassified Ruminococcaceae (metagenomic species pangenome msp_0444): 11 reactions.
The model file names no subsystems; reactions are grouped by the subsystem or pathway that their identifiers have in BiGG, VMH, KEGG or MetaCyc, so a group may be only a fragment of its pathway.

1. GTP 7,8-8,9-dihydrolase, EC 3.5.4.16
   H2O + GTP → Formamidopyrimidine nucleoside triphosphate  (cytosol)

2. Formamidopyrimidine nucleoside triphosphate 7,8-8,9-dihydrolase, EC 3.5.4.16
   H2O + Formamidopyrimidine nucleoside triphosphate ⇌ Formate + H+ + 2,5-Diaminopyrimidine nucleoside triphosphate  (cytosol)

3. GTP 7,8-8,9-dihydrolase, EC 3.5.4.16, 6.-.-.-
   2,5-Diaminopyrimidine nucleoside triphosphate ⇌ 2,5-Diamino-6-(5'-triphosphoryl-3',4'-trihydroxy-2'-oxopentyl)- amino-4-oxopyrimidine  (cytosol)

4. 2-Amino-4-hydroxy-6-(erythro-1,2,3-trihydroxypropyl), EC 3.5.4.16
   2,5-Diamino-6-(5'-triphosphoryl-3',4'-trihydroxy-2'-oxopentyl)- amino-4-oxopyrimidine → H2O + 7,8-Dihydroneopterin 3'-triphosphate  (cytosol)

5. 2-Amino-4-hydroxy-6-(erythro-1,2,3-trihydroxypropyl), EC 3.1.3.1
   3 H2O + 7,8-Dihydroneopterin 3'-triphosphate → 3 Phosphate + 3 H+ + Dihydroneopterin  (cytosol)

6. 2-Amino-4-hydroxy-6-(D-erythro-1,2,3-trihydroxypropyl)-7,8-, EC 4.1.2.25
   Dihydroneopterin ⇌ Glycolaldehyde + 6-hydroxymethyl dihydropterin  (cytosol)

7. 2-Amino-4-hydroxy-6-hydroxymethyl-7,8-dihydropteridine:4-, EC 2.5.1.15
   ABEE + 6-hydroxymethyl dihydropterin → H2O + Dihydropteroate  (cytosol)

8. 7,8-dihydropteroate:L-glutamate ligase (ADP-forming), EC 6.3.2.12, 6.3.2.17
   ATP + L-Glutamate + Dihydropteroate → ADP + Phosphate + H+ + Dihydrofolate  (cytosol)

9. ATP:2-amino-4-hydroxy-6-hydroxymethyl-7,8-dihydropteridine, EC 2.7.6.3
   ATP + 6-hydroxymethyl dihydropterin → AMP + 2-Amino-4-hydroxy-6-hydroxymethyl-7-8-dihydropteridinediphosphate  (cytosol)

10. 2-Amino-4-hydroxy-6-hydroxymethyl-7,8-dihydropteridine-, EC 2.5.1.15
   ABEE + 2-Amino-4-hydroxy-6-hydroxymethyl-7-8-dihydropteridinediphosphate → PPi + Dihydropteroate  (cytosol)

11. Tetrahydrofolate:L-glutamate gamma-ligase (ADP-forming), EC 6.3.2.17
   ATP + L-Glutamate + Tetrahydrofolate → ADP + Phosphate + H+ + THF-L-glutamate  (cytosol)

Subsystem: Folate biosynthesis